Lactobacillus kimbladii strain Hma2 (Tjmoutinho/Lactobacillus): Valine, leucine and isoleucine degradation
Organism: Lactobacillus kimbladii
4 reactions and 2 genes.
The model file names no subsystems; reactions are grouped by the subsystem or pathway that their identifiers have in BiGG, VMH, KEGG or MetaCyc, so a group may be only a fragment of its pathway.

1. L-Isoleucine:2-oxoglutarate aminotransferase, EC 2.6.1.42
   2-Oxoglutarate + L-Isoleucine ⇌ L-Glutamate + 3MOP  (cytosol)
   Genes: 1218506_._3_._peg_._1997

2. L-Valine:2-oxoglutarate aminotransferase, EC 2.6.1.42, 2.6.1.6
   2-Oxoglutarate + L-Valine ⇌ L-Glutamate + 3-Methyl-2-oxobutanoate  (cytosol)
   Genes: 1218506_._3_._peg_._1997

3. L-Leucine:2-oxoglutarate aminotransferase, EC 2.6.1.42, 2.6.1.6, 2.6.1.67
   2-Oxoglutarate + L-Leucine ⇌ L-Glutamate + 4MOP  (cytosol)
   Genes: 1218506_._3_._peg_._1997

4. acetyl-CoA:propanoyl-CoA 2-C-acetyltransferase, EC 2.3.1.16, 2.3.1.9
   Acetyl-CoA + Propionyl-CoA ⇌ CoA + 2-Methylacetoacetyl-CoA  (cytosol)
   Genes: 1218506_._3_._peg_._692